MapMan bin: Vesicle trafficking > post-Golgi trafficking > clathrin coated vesicle (CCV) machinery > CCV plasma membrane detachment > dynamin (DRP2)
Species: Carica papaya
Database: MapMan bin assignment (PLAZA 5.0)
Identifier: 22.3.1.9.1
Parent bin: Vesicle trafficking > post-Golgi trafficking > clathrin coated vesicle (CCV) machinery > CCV plasma membrane detachment

Genes assigned to this bin (1):
- Cpa.g.sc113.8
